# Protein biosynthesis > ribosome biogenesis > large ribosomal subunit (LSU)

Organism: Setaria italica
Source: MapMan bin assignment (PLAZA 5.0)

Protein biosynthesis > ribosome biogenesis > large ribosomal subunit (LSU) > LSU proteome (129):
Seita.1G003100, Seita.1G023800, Seita.1G073500, Seita.1G117100, Seita.1G119400, Seita.1G120600, Seita.1G166300, Seita.1G214900, Seita.1G230300, Seita.1G238800, Seita.1G284700, Seita.1G297300, Seita.1G344200, Seita.1G351900, Seita.1G363100, Seita.1G363500, Seita.2G002600, Seita.2G046800, Seita.2G050500, Seita.2G055300, Seita.2G097600, Seita.2G107700, Seita.2G112000, Seita.2G122900, Seita.2G133400,
Seita.2G133700, Seita.2G142100, Seita.2G181800, Seita.2G181900, Seita.2G183600, Seita.2G183700, Seita.2G183800, Seita.2G204000, Seita.2G262800, Seita.2G262900, Seita.2G267400, Seita.2G274700, Seita.2G302900, Seita.2G317300, Seita.2G321100, Seita.2G321300, Seita.2G333600, Seita.2G344700, Seita.2G387500, Seita.2G417900, Seita.2G429500, Seita.2G430300, Seita.3G034600, Seita.3G099700, Seita.3G145500,
Seita.3G153000, Seita.3G162800, Seita.3G173600, Seita.3G185900, Seita.3G197300, Seita.3G217000, Seita.3G224100, Seita.3G276200, Seita.3G330100, Seita.4G005200, Seita.4G043000, Seita.4G043900, Seita.4G051300, Seita.4G139300, Seita.4G160400, Seita.4G177300, Seita.4G241800, Seita.5G025800, Seita.5G043000, Seita.5G096600, Seita.5G112300, Seita.5G119300, Seita.5G144900, Seita.5G262600, Seita.5G271000,
Seita.5G275700, Seita.5G276200, Seita.5G288600, Seita.5G376500, Seita.5G389700, Seita.5G413500, Seita.6G017200, Seita.6G057100, Seita.6G075100, Seita.6G085600, Seita.6G104600, Seita.6G112100, Seita.6G160000, Seita.6G192700, Seita.6G204000, Seita.6G217300, Seita.6G218600, Seita.6G222100, Seita.6G224900, Seita.6G231500, Seita.6G231700, Seita.6G243700, Seita.7G064700, Seita.7G069200, Seita.7G078800,
Seita.7G089200, Seita.7G124100, Seita.7G134600, Seita.7G156000, Seita.7G166100, Seita.7G222200, Seita.7G228400, Seita.7G232800, Seita.7G267500, Seita.7G273300, Seita.7G290900, Seita.7G314300, Seita.8G022000, Seita.8G046000, Seita.8G085600, Seita.8G124200, Seita.9G021600, Seita.9G033300, Seita.9G056000, Seita.9G087700, Seita.9G124000, Seita.9G228700, Seita.9G229600, Seita.9G409100, Seita.9G410200,
Seita.9G438600, Seita.9G478400, Seita.9G544700, Seita.9G546200

Protein biosynthesis > ribosome biogenesis > large ribosomal subunit (LSU) > LSU processome (51):
- Seita.9G402900
- Seita.3G277800
- Seita.9G087300
- Seita.9G559100
- Seita.3G119800
- Seita.4G249600
- Seita.1G301700
- Seita.9G206700
- Seita.2G178000
- Seita.3G269900
- Seita.5G146000
- Seita.4G210700
- Seita.4G040700
- Seita.5G458400
- Seita.3G390300
- Seita.2G117100
- Seita.1G184700
- Seita.9G153800
- Seita.9G128300
- Seita.3G008800
- Seita.7G172300
- Seita.3G186100
- Seita.7G333600
- Seita.2G408300
- Seita.8G020000
- Seita.2G428300
- Seita.9G233700
- Seita.2G380200
- Seita.2G325600
- Seita.5G038600
- Seita.4G026800
- Seita.9G408900
- Seita.9G407800
- Seita.3G058800
- Seita.1G092300
- Seita.9G362800
- Seita.2G311900
- Seita.2G144800
- Seita.9G311600
- Seita.9G177200
- Seita.2G243200
- Seita.1G014600
- Seita.3G008500
- Seita.6G253600
- Seita.5G257100
- Seita.6G140100
- Seita.6G007400
- Seita.6G143100
- Seita.9G051000
- Seita.4G249700
- Seita.3G375300

Identifier: 17.1.2
Parent bin: Protein biosynthesis > ribosome biogenesis
Child terms with annotated genes: Protein biosynthesis > ribosome biogenesis > large ribosomal subunit (LSU) > LSU proteome (129); Protein biosynthesis > ribosome biogenesis > large ribosomal subunit (LSU) > LSU processome (51)
